EMBL GEMs Micromonospora yangpuensis DSM 45577: Histidine metabolism
Organism: Micromonospora yangpuensis DSM 45577
16 reactions and 17 genes.
The model file names no subsystems; reactions are grouped by the subsystem or pathway that their identifiers have in BiGG, VMH, KEGG or MetaCyc, so a group may be only a fragment of its pathway.

- Allantoate + H2O ⇌ (-)-Ureidoglycolate + Urea in the cytosol. Allantoate amidinohydrolase  reversible (EC 3.5.3.4), encoded by WP_091435139.1.
- ATP + Alpha-D-Ribose 5-phosphate ⇌ AMP + H+ + 5-Phospho-alpha-D-ribose 1-diphosphate in the cytosol. Phosphoribosylpyrophosphate synthetase (EC 2.7.6.1), encoded by WP_091434567.1.
- ATP + 5-Phospho-alpha-D-ribose 1-diphosphate → Diphosphate + 1-(5-Phosphoribosyl)-ATP in the cytosol. ATP phosphoribosyltransferase (EC 2.4.2.17), encoded by WP_091436661.1.
- H2O + 1-(5-Phosphoribosyl)-ATP → H+ + Diphosphate + 1-(5-Phosphoribosyl)-AMP in the cytosol. Phosphoribosyl-ATP pyrophosphatase (EC 3.6.1.31), encoded by WP_091436660.1.
- H2O + 1-(5-Phosphoribosyl)-AMP → 1-(5-Phosphoribosyl)-5-[(5-phosphoribosylamino)methylideneamino]imidazole-4-carboxamide in the cytosol. Phosphoribosyl-AMP cyclohydrolase (EC 3.5.4.19), encoded by WP_091441004.1.
- 1-(5-Phosphoribosyl)-5-[(5-phosphoribosylamino)methylideneamino]imidazole-4-carboxamide ⇌ 5-[(5-phospho-1-deoxyribulos-1-ylamino)methylideneamino]-1-(5-phosphoribosyl)imidazole-4-carboxamide in the cytosol. 1-(5-phosphoribosyl)-5-[(5-phosphoribosylamino)methylideneamino)imidazole-4-carboxamide isomerase (EC 5.3.1.16), encoded by WP_091441039.1.
- L-Glutamine + 5-[(5-phospho-1-deoxyribulos-1-ylamino)methylideneamino]-1-(5-phosphoribosyl)imidazole-4-carboxamide → 5-Amino-1-(5-Phospho-D-ribosyl)imidazole-4-carboxamide + D-erythro-1-(Imidazol-4-yl)glycerol 3-phosphate + L-Glutamate + H+ in the cytosol. Imidazole-glycerol-3-phosphate synthase (EC 4.1.3.-), encoded by WP_091441033.1.
- D-erythro-1-(Imidazol-4-yl)glycerol 3-phosphate → H2O + 3-(Imidazol-4-yl)-2-oxopropyl phosphate in the cytosol. Imidazoleglycerol-phosphate dehydratase (EC 4.2.1.19), encoded by WP_091441049.1.
- L-Glutamate + 3-(Imidazol-4-yl)-2-oxopropyl phosphate → 2-Oxoglutarate + L-Histidinol phosphate in the cytosol. Histidinol-phosphate transaminase (EC 2.6.1.9), encoded by WP_091441052.1 or WP_091442648.1 or WP_091444964.1.
- H2O + L-Histidinol phosphate → L-Histidinol + Phosphate in the cytosol. Histidinol-phosphatase (EC 3.1.3.15), encoded by WP_091443303.1.
- H2O + L-Histidinol + 2 NAD+ → 3 H+ + L-Histidine + 2 NADH in the cytosol. Histidinol dehydrogenase (EC 1.1.1.23), encoded by WP_091441055.1.
- L-Histidine → Ammonium + Urocanate in the cytosol. Histidase r (EC 4.3.1.3), encoded by WP_091435135.1.
- H2O + Urocanate → 4-Imidazolone-5-propanoate in the cytosol. Urocanase (EC 4.2.1.49), encoded by WP_091435141.1.
- H2O + 4-Imidazolone-5-propanoate → H+ + N-Formimidoyl-L-glutamate in the cytosol. Imidazolonepropionase (EC 3.5.2.7), encoded by WP_091435137.1.
- 2 H+ + H2O + N-Formimidoyl-L-glutamate → Ammonia + N-Formyl-L-glutamate in the cytosol. FORGLUIH (EC 3.5.3.13), encoded by WP_091446045.1.
- H2O + N-Formyl-L-glutamate → Formate + L-Glutamate + 2 H+ in the cytosol. N-Formyl-L-glutamate amidohydrolase (EC 3.5.1.68), no gene assigned.